L-phenylalanine biosynthesis in Sphingobacterium spiritivorum ATCC 33861

Class: Amino-acid biosynthesis. Proteins placed by automatic annotation (unreviewed entries).

Sub-pathway: phenylpyruvate from prephenate
Step 1 of 1: prephenate dehydratase (EC 4.2.1.51). Genes: pheA (HMPREF0766_12838, D7VPB8)
  prephenate + H(+) = 3-phenylpyruvate + CO2 + H2O [RHEA:21648]
